EMBL GEMs Streptomyces acidiscabies 84 104: Lysine metabolism
Organism: Streptomyces acidiscabies 84 104
6 reactions and 6 genes.
The model file names no subsystems; reactions are grouped by the subsystem or pathway that their identifiers have in BiGG, VMH, KEGG or MetaCyc, so a group may be only a fragment of its pathway.

1. Lysine oxygenase, EC 1.13.12.2
   L-Lysine + O2 => CO2 + H+ + H2O + 5-Aminopentanamide  (cytosol)
   Genes: ACSCB5_RS23230

2. APENTAMAH, EC 3.5.1.30
   H2O + 5-Aminopentanamide => 5-Aminopentanoate + Ammonia  (cytosol)
   Genes: ACSCB5_RS23225

3. 5-aminopentanoate:2-oxoglutarate aminotransferase, EC 2.6.1.48
   2-Oxoglutarate + 5-Aminopentanoate <=> L-Glutamate + 5-Oxopentanoate  (cytosol)
   Genes: ACSCB5_RS15545

4. Glutarate-semialdehyde:NAD+ oxidoreductase, EC 1.2.1.20
   H2O + NAD+ + 5-Oxopentanoate => 2 H+ + NADH + Glutarate  (cytosol)
   Genes: ACSCB5_RS38845 or ACSCB5_RS36650

5. Glutaryl-CoA synthetase, EC 6.2.1.6
   ATP + CoA + Glutarate => ADP + Phosphate + Glutaryl-CoA  (cytosol)

6. Glutaryl-CoA dehydrogenase (citosol), EC 1.3.99.7
   FAD + H+ + Glutaryl-CoA => Crotonoyl-CoA + CO2 + FADH2  (cytosol)
   Genes: ACSCB5_RS21545